Tricarboxylic acid cycle in Bifidobacterium moraviense

Class: Carbohydrate metabolism. Proteins placed by automatic annotation (unreviewed entries).

Sub-pathway: isocitrate from oxaloacetate
Step 1 of 2: citrate synthase (unknown stereospecificity) (EC 2.3.3.16); citrate (Si)-synthase (EC 2.3.3.1). Genes: G1C96_1736 (A0A7Y0F3A8)
  oxaloacetate + acetyl-CoA + H2O = citrate + CoA + H(+) [RHEA:16845]
Step 2 of 2: aconitate hydratase (EC 4.2.1.3). Genes: G1C96_0977 (A0A7Y0HZH4)
  citrate = D-threo-isocitrate [RHEA:10336]

Sub-pathway: succinate from succinyl-CoA (ligase route)
Step 1 of 1: succinate--CoA ligase (ADP-forming) (EC 6.2.1.5); succinate--CoA ligase (GDP-forming) (EC 6.2.1.4). Genes: sucD (G1C96_0328, A0A7Y0HWZ2), sucC (G1C96_0329, A0A7Y0HXS8)
  succinate + ATP + CoA = succinyl-CoA + ADP + phosphate [RHEA:17661]
  GTP + succinate + CoA = succinyl-CoA + GDP + phosphate [RHEA:22120]
